Purine nucleoside salvage in Streptomyces apricus

Class: Purine metabolism. Proteins placed by automatic annotation (unreviewed entries).

Member: purine-nucleoside phosphorylase (EC 2.4.2.1). Genes: FGF04_29585 (A0A5B0AL73)
  a purine D-ribonucleoside + phosphate = a purine nucleobase + alpha-D-ribose 1-phosphate [RHEA:19805]
Member: purine-nucleoside phosphorylase (EC 2.4.2.1). Genes: FGF04_15050 (A0A5B0AZP5)
  a purine 2'-deoxy-D-ribonucleoside + phosphate = a purine nucleobase + 2-deoxy-alpha-D-ribose 1-phosphate [RHEA:36431]
